Cytoskeleton organisation > microfilament network > actin polymerisation > Arp2/3 actin polymerization initiation complex > component ArpC4
Setaria italica, MapMan bin assignment (PLAZA 5.0)

Identifier: 20.2.2.1.6
Parent bin: Cytoskeleton organisation > microfilament network > actin polymerisation > Arp2/3 actin polymerization initiation complex

Genes assigned to this bin (1):
- Seita.9G012200
